# Glucosinolate biosynthesis - Typha angustifolia (narrow-leaf cattail)
KEGG pathway tang00966
Organism: Typha angustifolia (narrow-leaf cattail) (Eukaryotes > Plants > Monocots > Cattail family)
Projected from a reference pathway through KEGG orthologs, so not all of it need apply to this organism.
Only part of this genome's gene assignments is listed here.
Class: Metabolism > Biosynthesis of other secondary metabolites

Reactions
- 2-(2'-Methylthio)ethylmalic acid <=> 3-(2'-Methylthio)ethylmalic acid (R08620, EC 4.2.1.170). Catalysed by 3-isopropylmalate/(R)-2-methylmalate dehydratase large subunit: 140780187.
- 2-(3'-Methylthio)propylmalic acid <=> 3-(3'-Methylthio)propylmalic acid (R08624, EC 4.2.1.170). Catalysed by 3-isopropylmalate/(R)-2-methylmalate dehydratase large subunit: 140780187.
- 2-(4'-Methylthio)butylmalic acid <=> 3-(4'-Methylthio)butylmalic acid (R08628, EC 4.2.1.170). Catalysed by 3-isopropylmalate/(R)-2-methylmalate dehydratase large subunit: 140780187.
- 2-(5'-Methylthio)pentylmalic acid <=> 3-(5'-Methylthio)pentylmalic acid (R08634, EC 4.2.1.170). Catalysed by 3-isopropylmalate/(R)-2-methylmalate dehydratase large subunit: 140780187.
- 2-(6'-Methylthio)hexylmalic acid <=> 3-(6'-Methylthio)hexylmalic acid (R08641, EC 4.2.1.170). Catalysed by 3-isopropylmalate/(R)-2-methylmalate dehydratase large subunit: 140780187.
- 2-(7'-Methylthio)heptylmalic acid <=> 3-(7'-Methylthio)heptylmalic acid (R08645, EC 4.2.1.170). Catalysed by 3-isopropylmalate/(R)-2-methylmalate dehydratase large subunit: 140780187.
- L-Phenylalanine => (E)-Phenylacetaldoxime. L-Phenylalanine + 2 Oxygen + 2 [Reduced NADPH---hemoprotein reductase] <=> (E)-Phenylacetaldoxime + 2 [Oxidized NADPH---hemoprotein reductase] + CO2 + 3 H2O (R09578, EC 1.14.14.40). Catalysed by phenylalanine N-monooxygenase: 140769819.
